Organism: Marinobacter santoriniensis NKSG1. Proteins placed by automatic annotation (unreviewed entries).

Sub-pathway: S-adenosylmethioninamine from S-adenosyl-L-methionine
Step 1 of 1: adenosylmethionine decarboxylase (EC 4.1.1.50). Genes: speD (MSNKSG1_12632, M7CN99)
  S-adenosyl-L-methionine + H(+) = S-adenosyl 3-(methylsulfanyl)propylamine + CO2 [RHEA:15981]

Pathway: S-adenosylmethioninamine biosynthesis (amine and polyamine biosynthesis) in Marinobacter santoriniensis NKSG1.
